# External stimuli response > salinity > gibberellin-abscisic acid signalling pathways crosstalk > transcription factor (DELLA)

Organism: Actinidia chinensis
Source: MapMan bin assignment (PLAZA 5.0)

Genes assigned to this bin (7):
Actinidia20314, Actinidia36651, Actinidia28816, Actinidia07444, Actinidia09390, Actinidia35732, Actinidia26418

Identifier: 26.6.2.1
Parent bin: External stimuli response > salinity > gibberellin-abscisic acid signalling pathways crosstalk
